Organism: Canis lupus familiaris

Receptors in cell-cell communication lists:
1. PLXNA1: listed by ConnectomeDB2025; inferred from the human pair; PMID 25485759, 39386533
2. ROBO1: listed by ConnectomeDB2025; inferred from the human pair; PMID 19741192, 29504949
3. ROBO2: listed by ConnectomeDB2025; inferred from the human pair; PMID 29504949
4. ROBO3: listed by ConnectomeDB2025; inferred from the human pair; PMID 29504949
5. ROBO4: listed by ConnectomeDB2025; inferred from the human pair; PMID 19741192

Ligand: SLIT3